EMBL GEMs Carnobacterium mobile DSM 4848 MT37L: Glycolysis / Gluconeogenesis
Organism: Carnobacterium mobile DSM 4848 MT37L
20 reactions and 28 genes.
The model file names no subsystems; reactions are grouped by the subsystem or pathway that their identifiers have in BiGG, VMH, KEGG or MetaCyc, so a group may be only a fragment of its pathway.

1. Enolase, EC 4.2.1.11
   D-Glycerate 2-phosphate ⇌ H2O + Phosphoenolpyruvate  (cytosol)
   Genes: WP_035029873.1

2. Pyruvate kinase, EC 2.7.1.40
   ADP + H+ + Phosphoenolpyruvate → ATP + Pyruvate  (cytosol)
   Genes: WP_035028402.1

3. L-lactate dehydrogenase, EC 1.1.1.27
   L-Lactate + NAD+ ⇌ H+ + NADH + Pyruvate  (cytosol)
   Genes: WP_035030633.1

4. Pyruvate dehydrogenase, EC 2.3.1.12
   CoA + NAD+ + Pyruvate → Acetyl-CoA + CO2 + NADH  (cytosol)
   Genes: (WP_035028644.1 and WP_035028647.1 and WP_035028653.1) or (WP_035028644.1 and WP_035028647.1 and WP_035028653.1 and WP_035028655.1)

5. Glycine-cleavage complex, EC 1.8.1.4
   NAD+ + Dihydrolipolprotein → H+ + NADH + Lipoylprotein  (cytosol)
   Genes: WP_035028644.1

6. Hexokinase (D-glucose:ATP), EC 2.7.1.2
   ATP + D-Glucose → ADP + D-Glucose 6-phosphate + H+  (cytosol)
   Genes: WP_035027790.1 or WP_035031363.1

7. Glucose-6-phosphate isomerase, EC 5.3.1.9
   D-Glucose 6-phosphate ⇌ D-Fructose 6-phosphate  (cytosol)
   Genes: WP_035029599.1

8. Fructose 6-phosphate aldolase, EC 4.1.2
   D-Fructose 6-phosphate ⇌ Dihydroxyacetone + Glyceraldehyde 3-phosphate  (cytosol)

9. Fructose-bisphosphate aldolase, EC 4.1.2.13
   D-Fructose 1,6-bisphosphate ⇌ Dihydroxyacetone phosphate + Glyceraldehyde 3-phosphate  (cytosol)
   Genes: WP_035030273.1 or WP_035031583.1

10. Triose-phosphate isomerase, EC 5.3.1.1
   Dihydroxyacetone phosphate ⇌ Glyceraldehyde 3-phosphate  (cytosol)
   Genes: WP_035029880.1

11. Glyceraldehyde-3-phosphate dehydrogenase, EC 1.2.1.59
   Glyceraldehyde 3-phosphate + NAD+ + Phosphate ⇌ 3-Phospho-D-glyceroyl phosphate + H+ + NADH  (cytosol)
   Genes: WP_035029886.1 or WP_035031324.1

12. Phosphoglycerate kinase, EC 2.7.2.3
   3-Phospho-D-glycerate + ATP ⇌ 3-Phospho-D-glyceroyl phosphate + ADP  (cytosol)
   Genes: WP_035029883.1

13. Phosphofructokinase, EC 2.7.1.11
   ATP + D-Fructose 6-phosphate → ADP + D-Fructose 1,6-bisphosphate + H+  (cytosol)
   Genes: WP_035028405.1 or WP_035030099.1

14. Fructose-bisphosphatase, EC 3.1.3.11
   D-Fructose 1,6-bisphosphate + H2O → D-Fructose 6-phosphate + Phosphate  (cytosol)
   Genes: WP_035029827.1

15. Phosphoglycerate mutase, EC 5.4.2.12
   D-Glycerate 2-phosphate ⇌ 3-Phospho-D-glycerate  (cytosol)
   Genes: WP_035031506.1 or WP_035033185.1

16. 1,4-alpha-glucan branching enzyme (glycogen -> bglycogen), EC 2.4.1.18
   Glycogen → Branching glycogen  (cytosol)
   Genes: WP_051929851.1

17. Glycogen phosphorylase, EC 2.4.1.1
   Branching glycogen + Phosphate → D-Glucose 1-phosphate  (cytosol)
   Genes: WP_051929852.1

18. Glucose-1-phosphate adenylyltransferase, EC 2.7.7.27
   ATP + D-Glucose 1-phosphate + H+ → ADPglucose + Diphosphate  (cytosol)
   Genes: WP_035029920.1 or WP_035032262.1 or WP_035032264.1

19. Glycogen synthase (ADPGlc), EC 2.4.1.21
   ADPglucose → ADP + Glycogen + H+  (cytosol)
   Genes: WP_035032265.1 or WP_051929601.1

20. Glycogen phosphorylase
   Glycogen + Phosphate → D-Glucose 1-phosphate  (cytosol)
   Genes: WP_051929851.1 or WP_051929852.1